One subsystem of KBase model GCF_000012345.1, a genome-scale metabolic model of Candidatus Pelagibacter ubique HTCC1062: 8 reactions and 5 genes.
The model file names no subsystems; reactions are grouped by the subsystem or pathway that their identifiers have in BiGG, VMH, KEGG or MetaCyc, so a group may be only a fragment of its pathway.

- L-2-Amino-6-oxopimelate → H2O + H+ + tetrahydrodipicolinate in the cytosol. rxn03012 (EC 3.5.99.-), no gene assigned.
- CoA + N-Succinyl-L-2-amino-6-oxopimelate → H2O + Succinyl-CoA + tetrahydrodipicolinate in the cytosol. Succinyl-CoA:2,3,4,5-tetrahydropyridine-2,6-dicarboxylate N-succinyltransferase (EC 2.3.1.117), encoded by dapD [SAR11_RS02330].
- H2O + N-Succinyl-L-2,6-diaminopimelate ⇌ Succinate + LL-2,6-Diaminopimelate in the cytosol. N-Succinyl-LL-2,6-diaminoheptanedioate amidohydrolase (EC 3.5.1.18), encoded by dapE [SAR11_RS02325].
- LL-2,6-Diaminopimelate ⇌ meso-2,6-Diaminopimelate in the cytosol. LL-2,6-Diaminoheptanedioate 2-epimerase (EC 5.1.1.7), encoded by dapF [SAR11_RS01285].
- ATP + meso-2,6-Diaminopimelate + UDP-N-acetylmuramoyl-L-alanyl-D-glutamate → ADP + Phosphate + H+ + UDP-N-acetylmuramoyl-L-alanyl-D-gamma-glutamyl-meso-2-6-diaminopimelate in the cytosol. UDP-N-acetylmuramoyl-L-alanyl-D-glutamate:(L)-meso-2,6-diaminoheptanedioate gamma-ligase (ADP-forming) (EC 6.3.2.13), encoded by murF [SAR11_RS00145].
- ATP + Ala-Ala + UDP-N-acetylmuramoyl-L-alanyl-D-gamma-glutamyl-meso-2-6-diaminopimelate → ADP + Phosphate + H+ + UDP-N-acetylmuramoyl-L-alanyl-D-glutamyl-6-carboxy-L-lysyl-D-alanyl- D-alanine in the cytosol. UDP-N-acetylmuramoyl-L-alanyl-D-glutamyl-meso-2,6-diaminoheptanedioate:D-alanyl-D-alanine ligase(ADP-forming) (EC 6.3.2.10, 6.3.2.15), no gene assigned.
- H+ + meso-2,6-Diaminopimelate → CO2 + L-Lysine in the cytosol. meso-2,6-diaminoheptanedioate carboxy-lyase (L-lysine-forming) (EC 4.1.1.20), encoded by lysA [SAR11_RS02070].
- NADPH + H+ + Dihydrodipicolinate → NADP + tetrahydrodipicolinate in the cytosol. 2,3,4,5-Tetrahydrodipicolinate:NADP+ oxidoreductase (EC 1.3.1.26), no gene assigned.

Subsystem: Lysine biosynthesis